# Protein biosynthesis > ribosome biogenesis > small ribosomal subunit (SSU) > SSU proteome > component uS12

Organism: Beta vulgaris subsp. vulgaris
Source: MapMan bin assignment (MapMan store resource 534)

Genes assigned to this bin (2):
- bv2_036630_padq
- bv_007550_ymqy

Identifier: 17.1.3.1.17
Parent bin: Protein biosynthesis > ribosome biogenesis > small ribosomal subunit (SSU) > SSU proteome
